2094119.3 (emmamglass/ProbioticsAndWomensHealth): Primary bile acid biosynthesis
Organism: Mycobacterium basiliense
5 reactions and 6 genes.
The model file names no subsystems; reactions are grouped by the subsystem or pathway that their identifiers have in BiGG, VMH, KEGG or MetaCyc, so a group may be only a fragment of its pathway.
The model names genes by KEGG entries, such as pcay:FRD00_09620. These are probably homologs, not this organism's own genes.

reaction | equation | compartment | EC | gene rule | PMID
rxn03286_c: 3Alpha,7Alpha,24-Trihydroxy-5Beta-Cholestanoyl-Coa Hydro-Lyase [3Alpha,7Alpha-Dihydroxy-5Beta-Cholest-24-Enoyl-Coa-Forming] | 3alpha,7alpha-Dihydroxy-5beta-cholest-24-enoyl-CoA + H2O <-> 3alpha,7alpha,24-Trihydroxy-5beta-cholestanoyl-CoA | cytosol | 4.2.1.107 | pcay:FRD00_09620 | -
rxn15496_c: (24R,25R)-3alpha,7alpha,12alpha,24-tetrahydroxy-5beta-cholestanoyl-CoA hydro-lyase | (24R,25R)-3alpha,7alpha,12alpha,24-Tetrahydroxy-5beta-cholestan-26- oyl-CoA <-> 3alpha,7alpha,12alpha-Trihydroxy-5beta-cholest-24-enoyl-CoA + H2O | cytosol | 4.2.1.107 | pcay:FRD00_09620 | -
rxn15495_c: 3alpha,7alpha,12alpha,24-tetrahydroxy-5beta-cholestanoyl-CoA:NAD+ oxidoreductase | NAD + (24R,25R)-3alpha,7alpha,12alpha,24-Tetrahydroxy-5beta-cholestan-26- oyl-CoA <-> 3alpha,7alpha,12alpha-Trihydroxy-5beta-24-oxocholestanoyl-CoA + NADH + H+ | cytosol | 1.1.1.35 | pcay:FRD00_09620 | -
rxn14274_c: 3alpha,7alpha-dihydroxy-5beta-cholestanoyl-CoA 25-epimerase | (25R)-3alpha,7alpha-Dihydroxy-5beta-cholestanoyl-CoA <-> (25S)-3alpha,7alpha-Dihydroxy-5beta-cholestanoyl-CoA | cytosol | 5.1.99.4 | mmae:MMARE11_41220 or rmg:Rhom172_0675 or thu:AC731_008135 or mli:MULP_04897 or psuu:Psuf_000870 | -
rxn14311_c: 3alpha,7alpha,12alpha-trihydroxy-5beta-cholestan-26-oyl-CoA25-epimerase | (25R)-3alpha,7alpha,12alpha-Trihydroxy-5beta-cholestan-26-oyl-CoA <-> (25S)-3alpha,7alpha,12alpha-Trihydroxy-5beta-cholestan-26-oyl-CoA | cytosol | 5.1.99.4 | mmae:MMARE11_41220 or rmg:Rhom172_0675 or thu:AC731_008135 or mli:MULP_04897 or psuu:Psuf_000870 | -